Organism: Brucella grignonensis. Proteins placed by automatic annotation (unreviewed entries).

Other members. Genes: efp (CEV33_0877, A0A256FEC3)

Pathway: polypeptide chain elongation (protein biosynthesis) in Brucella grignonensis.
